Pathway: Riboflavin metabolism - Formosa bonchosmolovskayae
KEGG pathway fbh00740
Organism: Formosa bonchosmolovskayae (Prokaryotes > Bacteria > Bacteroidota > Formosa)
Projected from a reference pathway through KEGG orthologs, so not all of it need apply to this organism.
Only part of this genome's gene assignments is listed here.
Class: Metabolism > Metabolism of cofactors and vitamins

## Reactions
- GTP => 2,5-Diamino-6-(5-phospho-D-ribosylamino)pyrimidin-4(3H)-one. GTP + 4 H2O <=> Formate + 2,5-Diamino-6-(5-phospho-D-ribosylamino)pyrimidin-4(3H)-one + 2 Orthophosphate (R00425, EC 3.5.4.25). Catalysed by 3,4-dihydroxy 2-butanone 4-phosphate synthase / GTP cyclohydrolase II: ribB (ACKC83_00355).
- D-Ribulose 5-phosphate => L-3,4-Dihydroxybutan-2-one 4-phosphate. D-Ribulose 5-phosphate <=> L-3,4-Dihydroxybutan-2-one 4-phosphate + Formate (R07281, EC 4.1.99.12). Catalysed by 3,4-dihydroxy 2-butanone 4-phosphate synthase / GTP cyclohydrolase II: ribB.
